L-cysteine biosynthesis in Pedobacter kyungheensis

Class: Amino-acid biosynthesis. Proteins placed by automatic annotation (unreviewed entries).

Sub-pathway: L-cysteine from L-serine
Step 2 of 2: cysteine synthase (EC 2.5.1.47). Genes: cysM (OC25_00920, A0A0C1FTU2)
  O-acetyl-L-serine + hydrogen sulfide = L-cysteine + acetate [RHEA:14829]
